MapMan bin: RNA processing > RNA modification > thiolation > CTU1-URM1 pathway > CTU1-CTU2 tRNA thiouridylase complex > component CTU2
Species: Hordeum vulgare
Database: MapMan bin assignment (PLAZA 5.0)
Identifier: 16.5.5.1.4.2
Parent bin: RNA processing > RNA modification > thiolation > CTU1-URM1 pathway > CTU1-CTU2 tRNA thiouridylase complex

Genes assigned to this bin (1):
- Horvu_MOREX_5H01G111700
